Pathway: Starch and sucrose metabolism - Gloeomargaritales cyanobacterium VI4D9
KEGG pathway gcy00500
Organism: Gloeomargaritales cyanobacterium VI4D9 (Prokaryotes > Bacteria > Cyanobacteriota > unclassified Gloeomargaritales)
Derived from the reference map by orthology, which does not show that the pathway is active here.
Only part of this genome's gene assignments is listed here.
Class: Metabolism > Carbohydrate metabolism

Glycogen biosynthesis, glucose-1P => glycogen/starch (module M00854, complete in this genome):
(1) D-Glucose 1-phosphate => UDP-glucose. UTP + D-Glucose 1-phosphate <=> Diphosphate + UDP-glucose (R00289, EC 2.7.7.9). Catalysed by UTP---glucose-1-phosphate uridylyltransferase: LQF76_09560.
(2) UDP-glucose => Amylose. Reaction R00292.
(3) From the substrate of step 1: D-Glucose 1-phosphate => ADP-glucose. ATP + D-Glucose 1-phosphate <=> Diphosphate + ADP-glucose (R00948, EC 2.7.7.27). Catalysed by glucose-1-phosphate adenylyltransferase: LQF76_14920.
(4) ADP-glucose => Amylose. ADP-glucose + Amylose <=> ADP + Amylose (R02421, EC 2.4.1.21). Catalysed by starch synthase: glgA (LQF76_10080).
(5) Amylose <=> Starch (R02110, EC 2.4.1.18). Catalysed by 1,4-alpha-glucan branching enzyme: glgB (LQF76_09585); 1,4-alpha-glucan branching enzyme: LQF76_13055.

Glycogen degradation, glycogen => glucose-6P (module M00855, partly present):
(1) Starch => D-Glucose 1-phosphate. Starch + Orthophosphate <=> Amylose + D-Glucose 1-phosphate (R02111, EC 2.4.1.1). Catalysed by glycogen phosphorylase: glgP (LQF76_00145), LQF76_01120, glgP (LQF76_08060); 4-alpha-glucanotransferase: malQ (LQF76_01020).
(2) D-Glucose 1-phosphate <=> D-Glucose 6-phosphate (R08639, EC 5.4.2.2). Catalysed by phosphoglucomutase: LQF76_07980.

Further reactions:
* Starch => Maltodextrin. Starch + n H2O <=> (n+1) Maltodextrin (R11261, EC 3.2.1.68). Catalysed by isoamylase: glgX (LQF76_02545).
* D-Glucose 1-phosphate => CDP-glucose. CTP + D-Glucose 1-phosphate <=> Diphosphate + CDP-glucose (R00956, EC 2.7.7.33). Catalysed by glucose-1-phosphate cytidylyltransferase: rfbF (LQF76_02640).
* D-Glucose => D-Glucose 6-phosphate. ATP + D-Glucose <=> ADP + D-Glucose 6-phosphate (R00299, EC 2.7.1.2). Catalysed by glucokinase: LQF76_01700; glucokinase: LQF76_09610.
* D-Glucose 6-phosphate <=> D-Fructose 6-phosphate (R00771, EC 5.3.1.9). Catalysed by glucose-6-phosphate isomerase: LQF76_11200.
* UDP-glucose + D-Glucose 6-phosphate => alpha,alpha'-Trehalose 6-phosphate. UDP-glucose + alpha-D-Glucose 6-phosphate <=> UDP + alpha,alpha'-Trehalose 6-phosphate (R02737, EC 2.4.1.15). Catalysed by trehalose 6-phosphate synthase: LQF76_01050.
* alpha,alpha'-Trehalose 6-phosphate => alpha,alpha-Trehalose. alpha,alpha'-Trehalose 6-phosphate + H2O <=> alpha,alpha-Trehalose + Orthophosphate (R02778, EC 3.1.3.12). Catalysed by trehalose 6-phosphate phosphatase: otsB (LQF76_01045).
* Maltose => D-Glucose + Amylose. Amylose + n D-Glucose <=> n Maltose (R05196, EC 2.4.1.25). Catalysed by 4-alpha-glucanotransferase: malQ.
* D-Fructose => D-Fructose 6-phosphate. ATP + D-Fructose <=> ADP + D-Fructose 6-phosphate (R00760, EC 2.7.1.4). Catalysed by fructokinase: LQF76_04625.

Modules complete in this genome:
* Glycogen biosynthesis, glucose-1P => glycogen/starch (M00854)
